Organism: Beta vulgaris
Source: MapMan bin assignment (PLAZA 5.0)

Genes assigned to this bin (2):
- EL10Ac7g16931
- EL10Ac7g17308

MapMan bin: Protein biosynthesis > aminoacyl-tRNA synthetase activities > tyrosine-tRNA ligase
Identifier: 17.2.21
Parent bin: Protein biosynthesis > aminoacyl-tRNA synthetase activities
